Homologous recombination - Edwardsiella piscicida EIB202
KEGG pathway etr03440
Organism: Edwardsiella piscicida EIB202 (Prokaryotes > Bacteria > Enterobacteria > Edwardsiella)
Genes are placed on KEGG's reference pathway by orthology. The organism may not use every step.
Class: Genetic Information Processing > Replication and repair

Homologous recombination (HR) is essential for the accurate repair of DNA double-strand breaks (DSBs), potentially lethal lesions. HR takes place in the late S-G2 phase of the cell cycle and involves the generation of a single-stranded region of DNA, followed by strand invasion, formation of a Holliday junction, DNA synthesis using the intact strand as a template, branch migration and resolution. It is investigated that RecA/Rad51 family proteins play a central role. The breast cancer susceptibility protein Brca2 and the RecQ helicase BLM (Bloom syndrome mutated) are tumor suppressors that maintain genome integrity, at least in part, through HR.

## Genes
- recJ (ETAE_2927): ssDNA exonuclease RecJ [K07462; EC 3.1.-.-]
- ETAE_3183: single-strand DNA-binding protein [K03111]
- recF (ETAE_0003): recombinational DNA repair ATPase [K03629]
- recO (ETAE_2720): DNA repair protein [K03584]
- recR (ETAE_1022): recombination protein [K06187]
- recA (ETAE_2861): RecA/RadA recombinase [K03553]
- polA (ETAE_3502): DNA polymerase I [K02335; EC 2.7.7.7]
- ruvA (ETAE_1439): holliday junction resolvasome, DNA-binding subunit [K03550]
- ruvB (ETAE_1440): holliday junction resolvasome, helicase subunit [K03551; EC 5.6.2.4]
- ruvC (ETAE_1438): holliday junction resolvasome, endonuclease subunit [K01159; EC 3.1.21.10]
- recG (ETAE_0027): ATP-dependent DNA helicase RecG [K03655; EC 5.6.2.4]
- recC (ETAE_0708): exonuclease V gamma subunit [K03583; EC 3.1.11.5]
- recD (ETAE_0712): exonuclease V subunit alpha [K03581; EC 3.1.11.5]
- dnaE (ETAE_0752): DNA polymerase III, alpha subunit [K02337; EC 2.7.7.7]
- dnaN (ETAE_0002): DNA polymerase III, beta subunit [K02338; EC 2.7.7.7]
- dnaX (ETAE_1020): DNA polymerase III, subunits gamma and tau [K02343; EC 2.7.7.7]
- holA (ETAE_2640): DNA polymerase III subunit delta [K02340; EC 2.7.7.7]
- holB (ETAE_2093): DNA polymerase III subunit delta [K02341; EC 2.7.7.7]
- dnaQ1 (ETAE_2823): DNA polymerase III subunit epsilon [K02342; EC 2.7.7.7]
- dnaQ2 (ETAE_3064): Orf81 bacteriophage 186 [K02342; EC 2.7.7.7]
- ETAE_1543: DNA polymerase III subunit theta [K02345; EC 2.7.7.7]
- holC (ETAE_3099): DNA polymerase III subunit chi [K02339; EC 2.7.7.7]
- holD (ETAE_0476): DNA polymerase III, psi subunit [K02344; EC 2.7.7.7]
- priA (ETAE_3433): primosomal protein N (replication factor Y) - superfamily II helicase [K04066; EC 5.6.2.4]
- ETAE_1017: primosomal replication priB and priC [K04067]
